Organism: Acinetobacter wuhouensis. Proteins placed by automatic annotation (unreviewed entries).

Sub-pathway: CDP-diacylglycerol from sn-glycerol 3-phosphate
Step 1 of 3: glycerol-3-phosphate 1-O-acyltransferase (EC 2.3.1.15). Genes: plsB (EXU28_04310, A0A4Q7AIE5), plsB (EXU28_11120, A0A4V2DMZ5)
  sn-glycerol 3-phosphate + an acyl-CoA = a 1-acyl-sn-glycero-3-phosphate + CoA [RHEA:15325]
Step 3 of 3: phosphatidate cytidylyltransferase (EC 2.7.7.41). Genes: EXU28_02795 (A0A385C4M3)
  a 1,2-diacyl-sn-glycero-3-phosphate + CTP + H(+) = a CDP-1,2-diacyl-sn-glycerol + diphosphate [RHEA:16229]

Pathway: CDP-diacylglycerol biosynthesis (phospholipid metabolism) in Acinetobacter wuhouensis.
